Organism: Candidatus Koribacter versatilis Ellin345. Proteins placed by automatic annotation (unreviewed entries).

Other members. Genes: Acid345_3834 (Q1IJW6), Acid345_2187 (Q1IPL2)

Pathway: 1,4-dihydroxy-2-naphthoate biosynthesis (quinol/quinone metabolism) in Candidatus Koribacter versatilis Ellin345.
